CTP biosynthesis via de novo pathway in Romboutsia weinsteinii

Class: Pyrimidine metabolism. Proteins placed by automatic annotation (unreviewed entries).

Sub-pathway: UDP from UMP (UMPK route)
Step 1 of 1: UMP kinase (EC 2.7.4.22). Genes: pyrH (CHL78_010930, A0A371J2R8)
  UMP + ATP = UDP + ADP [RHEA:24400]
